DNA damage response > nucleotide excision repair (NER) > XPF-ERCC1 DNA repair endonuclease complex > endonuclease component XPF
Brassica rapa, MapMan bin assignment (PLAZA 5.0)

Identifier: 14.6.4.1
Parent bin: DNA damage response > nucleotide excision repair (NER) > XPF-ERCC1 DNA repair endonuclease complex

Genes assigned to this bin (1):
- BraA04t17079Z
